# Ldoc1
Organism: Rattus norvegicus (translated from human by orthology)
Identifier: D3ZTE6

Regulation collected from pathway and interaction resources:
1. Signalling regulators without a cited paper, each activates Ldoc1: Trib3 [Wang]
2. Binding partners, no direction known: A0A8I5XZW6 [HuRI, IntAct; PMID 25416956, 32296183]; A0A8I5ZQQ0 [HPRD, IntAct, SPIKE; PMID 16189514, 19060904]; A0A8I6A5D0 [HuRI, IntAct; PMID 25416956, 32296183]; A0A8I6A7N6 [HuRI, IntAct; PMID 25416956, 32296183]; A0A8I6B451 [HuRI, IntAct; PMID 25416956, 32296183]; A0A8I6GGB1 [HuRI, IntAct; PMID 25416956, 32296183]; A0A8I6GLQ3 [HINT, HuRI, IntAct; PMID 25910212, 25416956, 31515488, 32296183]; A6HWW7 [HPRD, SPIKE; PMID 16189514]; A6J7F4 [HuRI, IntAct, SPIKE; PMID 19060904, 31515488, 32296183]; A6JIJ3 [HuRI, IntAct; PMID 31515488, 32296183]; A6JL20 [HPRD, IntAct, SPIKE; PMID 16189514, 19060904]; A6KS24 [HuRI, IntAct; PMID 25416956, 31515488, 32296183]; Aatf [HPRD, SPIKE; PMID 16189514]; Ablim1 [HPRD, InnateDB, SPIKE; PMID 16189514]; Aebp2 [HPRD, SPIKE; PMID 16189514]; Ap1m1 [HPRD, HuRI, IntAct, SPIKE; PMID 16189514, 19060904, 32296183]; Atf4 [HPRD, InnateDB, IntAct, SPIKE; PMID 16189514, 25416956, 29892012, 31515488]; Bard1 [HuRI, InnateDB, IntAct; PMID 25416956, 31515488, 32296183]; Cebpe [HPRD, InnateDB, Lit-BM-17; PMID 15588942]; Dppa4 [HPRD, HuRI, IntAct, SPIKE; PMID 16189514, 25416956, 32296183]; Fam107a [HPRD, SPIKE; PMID 16189514, 17145710]; Fam193b [HPRD, SPIKE; PMID 16189514]; Fam90a1l1 [HuRI, IntAct; PMID 25416956, 32296183]; Fosl1 [HPRD, IntAct, SPIKE; PMID 16189514, 19060904]; Fxr2 [HPRD, IntAct, SPIKE; PMID 16189514, 19060904, 16713569]; Gnl3l [HPRD, HuRI, IntAct, SPIKE; PMID 16189514, 31515488, 32296183]; Hgs [HINT, HPRD, HuRI, IntAct, SPIKE; PMID 26871637, 16189514, 25416956, 32296183, 16713569]; Krt18 [HPRD, SPIKE; PMID 16189514]; Krt18 [HPRD, SPIKE; PMID 16189514]; Lnx1 [HPRD, SPIKE; PMID 16189514, 16713569]
3. Binding partners, no direction known: Mfap1a [HuRI, IntAct; PMID 25416956, 32296183]; Mfap1al1 [HuRI, IntAct; PMID 25416956, 32296183]; Plekhf2 [HuRI, IntAct, SPIKE; PMID 19060904, 32296183]; Poll [HPRD, SPIKE; PMID 16189514]; Psma1 [HuRI, IntAct, SPIKE; PMID 19060904, 25416956, 32296183]; Rab29 [HuRI, IntAct; PMID 31515488, 32296183]; Sdcbp [HuRI, IntAct; PMID 25416956, 32296183]; Sh2d4a [HuRI, IntAct; PMID 25416956, 31515488, 32296183]; Smarcd1 [HPRD, HuRI, IntAct, SPIKE; PMID 16189514, 31515488, 32296183]; Tasor2 [HPRD, SPIKE; PMID 16189514, 17145710]; Tbc1d7 [HuRI, IntAct; PMID 25416956, 32296183]; Tle5 [HuRI, InnateDB; PMID 25416956]; Ttc23 [HuRI, IntAct; PMID 25416956, 31515488]; Utp14a [HPRD, SPIKE; PMID 16189514]; Zbtb16 [HPRD, HuRI, IntAct, SPIKE; PMID 16189514, 32296183]; Zbtb24 [HuRI, IntAct; PMID 25416956, 31515488, 32296183]; Zfp647 [HPRD, HuRI, SPIKE; PMID 16189514]